L-threonine biosynthesis in Silvanigrella paludirubra

Class: Amino-acid biosynthesis. Proteins placed by automatic annotation (unreviewed entries).

Sub-pathway: L-threonine from L-aspartate
Step 1 of 5: aspartate kinase (EC 2.7.2.4). Genes: GCL60_13525 (A0A6N6VRC6)
  L-aspartate + ATP = 4-phospho-L-aspartate + ADP [RHEA:23776]
Step 1 of 5: aspartate kinase (EC 2.7.2.4); homoserine dehydrogenase (EC 1.1.1.3). Genes: thrA (GCL60_02320, A0A6N6VZR7)
  L-aspartate + ATP = 4-phospho-L-aspartate + ADP [RHEA:23776]
  L-homoserine + NAD(+) = L-aspartate 4-semialdehyde + NADH + H(+) [RHEA:15757]
  L-homoserine + NADP(+) = L-aspartate 4-semialdehyde + NADPH + H(+) [RHEA:15761]
Step 4 of 5: homoserine kinase (EC 2.7.1.39). Genes: thrB (GCL60_02315, A0A6N6VWU3)
  L-homoserine + ATP = O-phospho-L-homoserine + ADP + H(+) [RHEA:13985]
Step 5 of 5: threonine synthase (EC 4.2.3.1). Genes: thrC (GCL60_02310, A0A6N6VVZ7)
  O-phospho-L-homoserine + H2O = L-threonine + phosphate [RHEA:10840]

Not placed at a step:
Other members. Genes: GCL60_03640 (A0A6N6VWM7)
